One subsystem of EMBL GEMs Fulvivirga imtechensis AK7, a genome-scale metabolic model of Fulvivirga imtechensis AK7: 12 reactions and 8 genes.
The model file names no subsystems; reactions are grouped by the subsystem or pathway that their identifiers have in BiGG, VMH, KEGG or MetaCyc, so a group may be only a fragment of its pathway.

- N-Acetyl-D-mannosamine + H2O + Phosphoenolpyruvate => N-Acetylneuraminate + Phosphate in the cytosol. N-Acetylneuraminate pyruvate-lyase (EC 2.5.1.56), encoded by WP_009580959.1.
- H2O + Two linked disacharide pentapeptide and tripeptide murein units (uncrosslinked, middle of chain) => D-Alanine + Two linked disacharide tetrapeptide and tripeptide murein units (uncrosslinked, middle of chain) in the periplasm. Murein D,D-carboxypeptidase (murein5p3p) (periplasm) (EC 3.4.16.4), encoded by WP_051052848.1.
- 2 Undecaprenyl-diphospho-N-acetylmuramoyl-(N-acetylglucosamine)-L-ala-D-glu-meso-2,6-diaminopimeloyl-D-ala-D-ala [cytosol] => 2 H+ [cytosol] + 2 Undecaprenyl diphosphate [cytosol] + Two linked disacharide pentapeptide murein units (uncrosslinked, middle of chain) [periplasm]. Murein polymerizing transglycosylase, encoded by WP_009579324.1 or WP_009579624.1 or WP_009581783.1 or WP_009582544.1 or (WP_009579141.1 and WP_009579324.1) or (WP_009579141.1 and WP_009582544.1).
- Two linked disacharide pentapeptide murein units (uncrosslinked, middle of chain) => D-Alanine + Two disacharide linked murein units, pentapeptide crosslinked tetrapeptide (A2pm->D-ala) (middle of chain) in the periplasm. Murein crosslinking transpeptidase 1A:(A2pm->D-ala) (periplasm), encoded by WP_009578701.1 or WP_009581783.1 or WP_009582544.1.
- H2O + Two disacharide linked murein units, pentapeptide crosslinked tetrapeptide (A2pm->D-ala) (middle of chain) => D-Alanine + Two disacharide linked murein units, tetrapeptide corsslinked tetrapeptide (A2pm->D-ala) (middle of chain) in the periplasm. Murein D,D-carboxypeptidase (murein5px4p) (periplasm) (EC 3.4.16.4), encoded by WP_051052848.1.
- Two linked disacharide pentapeptide murein units (uncrosslinked, middle of chain) => D-Alanyl-D-alanine + Two disacharide linked murein units, pentapeptide corsslinked tripeptide (A2pm->A2pm) (middle of chain) in the periplasm. Murein crosslinking transpeptidase 1B:(A2pm->A2pm) (periplasm), encoded by WP_009578701.1 or WP_009581783.1 or WP_009582544.1.
- H2O + Two disacharide linked murein units, pentapeptide corsslinked tripeptide (A2pm->A2pm) (middle of chain) => D-Alanyl-D-alanine + Two disacharide linked murein units, tripeptide crosslinked tripeptide (A2pm->A2pm) (middle of chain) in the periplasm. Murein L,D-carboxypeptidase (murein5px3p) (periplasm) (EC 3.4.17.13), no gene assigned.
- H2O + Two linked disacharide pentapeptide murein units (uncrosslinked, middle of chain) => D-Alanine + Two linked disacharide pentapeptide and tetrapeptide murein units (uncrosslinked, middle of chain) in the periplasm. Murein D,D-carboxypeptidase (murein5p5p) (periplasm) (EC 3.4.16.4), encoded by WP_051052848.1.
- H2O + Two linked disacharide pentapeptide and tetrapeptide murein units (uncrosslinked, middle of chain) => D-Alanine + Two linked disacharide tetrapeptide murein units (uncrosslinked, middle of chain) in the periplasm. Murein D,D-carboxypeptidase (murein5p4p) (periplasm) (EC 3.4.16.4), encoded by WP_051052848.1.
- Undecaprenyl-diphospho-N-acetylmuramoyl-(N-acetylglucosamine)-L-ala-D-glu-meso-2,6-diaminopimeloyl-D-ala-D-ala [cytosol] + Two linked disacharide pentapeptide murein units (uncrosslinked, middle of chain) [periplasm] => H+ [cytosol] + Undecaprenyl diphosphate [cytosol] + Three linked disacharide pentapeptide murein units (uncrosslinked, middle of chain) [periplasm]. Murein polymerizing transglycosylase 2 (three linked units), encoded by WP_009579324.1 or WP_009581783.1 or WP_009582544.1 or (WP_009579141.1 and WP_009579324.1) or (WP_009579141.1 and WP_009582544.1).
- Three linked disacharide pentapeptide murein units (uncrosslinked, middle of chain) => 2 D-Alanine + Three disacharide linked murein units (pentapeptide crosslinked tetrapeptide (A2pm->D-ala) tetrapeptide corsslinked tetrapeptide (A2pm->D-ala)) (middle of chain) in the periplasm. Murein crosslinking transpeptidase 1A:(A2pm->D-ala) (periplasm), encoded by WP_009578701.1 or WP_009581783.1 or WP_009582544.1.
- H2O + Three disacharide linked murein units (pentapeptide crosslinked tetrapeptide (A2pm->D-ala) tetrapeptide corsslinked tetrapeptide (A2pm->D-ala)) (middle of chain) => D-Alanine + Three disacharide linked murein units (tetrapeptide crosslinked tetrapeptide (A2pm->D-ala) & tetrapeptide corsslinked tetrapeptide (A2pm->D-ala)) (middle of chain) in the periplasm. Murein D,D-carboxypeptidase (murein5px4px4p) (periplasm) (EC 3.4.16.4), encoded by WP_051052848.1.

Subsystem: Murein Biosynthesis